Polypeptide chain elongation in Candidatus Thiodiazotropha endolucinida

Class: Protein biosynthesis. Proteins placed by automatic annotation (unreviewed entries).

Other members. Genes: efp (CODIS_00600, A0A7Z1AGW2)
